# MIEF2
Organism: Homo sapiens
Evidence: text mining, prediction, high-throughput screens or automatic expansion of pathway diagrams; not curated as such by hand
Identifier: Q96C03
Protein name: Mitochondrial dynamics protein MID49

Text-mined or predicted regulation:
1. Transcription factors without a cited paper, each regulates transcription of MIEF2: E2F4, EGR1, ESR1, ETS1, FOS, HNF4A, TFAP2C [PAZAR, DoRothEA confidence D]